MapMan bin: Multi-process regulation > phosphatidylinositol and inositol phosphate system > degradation > 5-phosphatase activities > type-IV inositol-polyphosphate 5-phosphatase
Species: Aegilops tauschii
Database: MapMan bin assignment (PLAZA 5.0)
Identifier: 27.5.2.4.3
Parent bin: Multi-process regulation > phosphatidylinositol and inositol phosphate system > degradation > 5-phosphatase activities

Genes assigned to this bin (1):
- AET4Gv20144800
